Peptidoglycan biosynthesis in Lentzea waywayandensis

Class: Cell wall biogenesis. Proteins placed by automatic annotation (unreviewed entries).

Member: D-alanine--D-alanine ligase (EC 6.3.2.4). Genes: ddl (SAMN04488564_102788, A0A1I6DIU7), ddl (SAMN04488564_103895, A0A1I6E5Q9), ddl (SAMN04488564_104547, A0A1I6EIE8), ddl (SAMN04488564_10942, A0A1I6F6W5)
  2 D-alanine + ATP = D-alanyl-D-alanine + ADP + phosphate + H(+) [RHEA:11224]
Member: UDP-N-acetylmuramate dehydrogenase (EC 1.3.1.98). Genes: murB (SAMN04488564_11965, A0A1I6FHJ6)
  UDP-N-acetyl-alpha-D-muramate + NADP(+) = UDP-N-acetyl-3-O-(1-carboxyvinyl)-alpha-D-glucosamine + NADPH + H(+) [RHEA:12248]
Member: glutamate racemase (EC 5.1.1.3). Genes: murI (SAMN04488564_106273, A0A1I6EY91)
  L-glutamate = D-glutamate [RHEA:12813]
Member: UDP-N-acetylmuramoyl-L-alanine--D-glutamate ligase (EC 6.3.2.9). Genes: murD (SAMN04488564_105431, A0A1I6ETG2)
  UDP-N-acetyl-alpha-D-muramoyl-L-alanine + D-glutamate + ATP = UDP-N-acetyl-alpha-D-muramoyl-L-alanyl-D-glutamate + ADP + phosphate + H(+) [RHEA:16429]
Member: UDP-N-acetylglucosamine 1-carboxyvinyltransferase (EC 2.5.1.7). Genes: murA (SAMN04488564_103702, A0A1I6E2Y2)
  phosphoenolpyruvate + UDP-N-acetyl-alpha-D-glucosamine = UDP-N-acetyl-3-O-(1-carboxyvinyl)-alpha-D-glucosamine + phosphate [RHEA:18681]
Member: UDP-N-acetylmuramate--L-alanine ligase (EC 6.3.2.8). Genes: murC (SAMN04488564_105428, A0A1I6ETF6)
  UDP-N-acetyl-alpha-D-muramate + L-alanine + ATP = UDP-N-acetyl-alpha-D-muramoyl-L-alanine + ADP + phosphate + H(+) [RHEA:23372]
Member: UDP-N-acetylmuramoyl-L-alanyl-D-glutamate--2,6-diaminopimelate ligase (EC 6.3.2.13). Genes: murE (SAMN04488564_105434, A0A1I6ETX1)
  UDP-N-acetyl-alpha-D-muramoyl-L-alanyl-D-glutamate + meso-2,6-diaminopimelate + ATP = UDP-N-acetyl-alpha-D-muramoyl-L-alanyl-gamma-D-glutamyl-meso-2,6-diaminopimelate + ADP + phosphate + H(+) [RHEA:23676]
Member: UDP-N-acetylmuramoyl-tripeptide--D-alanyl-D-alanine ligase (EC 6.3.2.10). Genes: murF (SAMN04488564_105433, A0A1I6ETF5)
  D-alanyl-D-alanine + UDP-N-acetyl-alpha-D-muramoyl-L-alanyl-gamma-D-glutamyl-meso-2,6-diaminopimelate + ATP = UDP-N-acetyl-alpha-D-muramoyl-L-alanyl-gamma-D-glutamyl-meso-2,6-diaminopimeloyl-D-alanyl-D-alanine + ADP + phosphate + H(+) [RHEA:28374]
Member: phospho-N-acetylmuramoyl-pentapeptide-transferase (EC 2.7.8.13). Genes: mraY (SAMN04488564_105432, A0A1I6EU38)
  UDP-N-acetyl-alpha-D-muramoyl-L-alanyl-gamma-D-glutamyl-meso-2,6-diaminopimeloyl-D-alanyl-D-alanine + di-trans,octa-cis-undecaprenyl phosphate = di-trans,octa-cis-undecaprenyl diphospho-N-acetyl-alpha-D-muramoyl-L-alanyl-D-glutamyl-meso-2,6-diaminopimeloyl-D-alanyl-D-alanine + UMP [RHEA:28386]
Member: undecaprenyldiphospho-muramoylpentapeptide beta-N-acetylglucosaminyltransferase (EC 2.4.1.227). Genes: murG (SAMN04488564_105429, A0A1I6ETD8)
  di-trans,octa-cis-undecaprenyl diphospho-N-acetyl-alpha-D-muramoyl-L-alanyl-D-glutamyl-meso-2,6-diaminopimeloyl-D-alanyl-D-alanine + UDP-N-acetyl-alpha-D-glucosamine = di-trans,octa-cis-undecaprenyl diphospho-[N-acetyl-alpha-D-glucosaminyl-(1->4)]-N-acetyl-alpha-D-muramoyl-L-alanyl-D-glutamyl-meso-2,6-diaminopimeloyl-D-alanyl-D-alanine + UDP + H(+) [RHEA:31227]
Member: lipid II isoglutaminyl synthase (glutamine-hydrolyzing) (EC 6.3.5.13); glutaminase (EC 3.5.1.2). Genes: gatD (SAMN04488564_106299, A0A1I6EYA1)
  beta-D-GlcNAc-(1->4)-Mur2Ac(oyl-L-Ala-gamma-D-Glu-L-Lys-D-Ala-D-Ala)-di-trans,octa-cis-undecaprenyl diphosphate + L-glutamine + ATP + H2O = beta-D-GlcNAc-(1->4)-Mur2Ac(oyl-L-Ala-D-isoglutaminyl-L-Lys-D-Ala-D-Ala)-di-trans,octa-cis-undecaprenyl diphosphate + L-glutamate + ADP + phosphate + H(+) [RHEA:57928]
  L-glutamine + H2O = L-glutamate + NH4(+) [RHEA:15889]
Member: lipid II isoglutaminyl synthase (glutamine-hydrolyzing) (EC 6.3.5.13). Genes: murT (SAMN04488564_106300, A0A1I6EYB3)
  beta-D-GlcNAc-(1->4)-Mur2Ac(oyl-L-Ala-gamma-D-Glu-L-Lys-D-Ala-D-Ala)-di-trans,octa-cis-undecaprenyl diphosphate + L-glutamine + ATP + H2O = beta-D-GlcNAc-(1->4)-Mur2Ac(oyl-L-Ala-D-isoglutaminyl-L-Lys-D-Ala-D-Ala)-di-trans,octa-cis-undecaprenyl diphosphate + L-glutamate + ADP + phosphate + H(+) [RHEA:57928]
  beta-D-GlcNAc-(1->4)-Mur2Ac(oyl-L-Ala-gamma-D-Glu-L-Lys-D-Ala-D-Ala)-di-trans,octa-cis-undecaprenyl diphosphate + ATP = beta-D-GlcNAc-(1->4)-Mur2Ac(oyl-L-Ala-gamma-D-O-P-Glu-L-Lys-D-Ala-D-Ala)-di-trans,octa-cis-undecaprenyl diphosphate + ADP [RHEA:59488]
  beta-D-GlcNAc-(1->4)-Mur2Ac(oyl-L-Ala-gamma-D-O-P-Glu-L-Lys-D-Ala-D-Ala)-di-trans,octa-cis-undecaprenyl diphosphate + NH4(+) = beta-D-GlcNAc-(1->4)-Mur2Ac(oyl-L-Ala-D-isoglutaminyl-L-Lys-D-Ala-D-Ala)-di-trans,octa-cis-undecaprenyl diphosphate + phosphate + H(+) [RHEA:57932]
Other members. Genes: SAMN04488564_106415 (A0A1I6EYZ1), SAMN04488564_110252 (A0A1I6FAH1), SAMN04488564_110250 (A0A1I6FAK0), SAMN04488564_110251 (A0A1I6FAR6), SAMN04488564_11968 (A0A1I6FHR5), SAMN04488564_11918 (A0A1I6FHV3)
